Organism: Gossypium hirsutum
Source: MapMan bin assignment (PLAZA 5.0)

Subunit a (10):
Gohir.D13G029500, Gohir.A08G008100, Gohir.D09G102000, Gohir.D01G003900, Gohir.D08G018100, Gohir.A13G031500, Gohir.A09G105200, Gohir.D01G101200, Gohir.A01G003900, Gohir.A01G113400

Subunit c (19):
Gohir.A02G109706, Gohir.A02G169500, Gohir.A03G199600, Gohir.A04G123500, Gohir.A06G005900, Gohir.A08G091800, Gohir.A11G041300, Gohir.A11G177100, Gohir.A13G086625, Gohir.D01G003250, Gohir.D02G220900, Gohir.D03G010500, Gohir.D03G064500, Gohir.D04G165500, Gohir.D06G001700, Gohir.D08G107100, Gohir.D11G044600, Gohir.D11G184900, Gohir.D13G096500

Subunit d (4):
Gohir.A07G215700, Gohir.A09G022100, Gohir.D07G222700, Gohir.D09G021300

Subunit e (7):
Gohir.A13G136100, Gohir.A08G024400, Gohir.A04G011500, Gohir.D13G140400, Gohir.D05G375100, Gohir.D08G034900, Gohir.D11G287733

MapMan bin: Solute transport > primary active transport > V-type ATPase complex > membrane V0 subcomplex
Identifier: 24.1.1.1
Parent bin: Solute transport > primary active transport > V-type ATPase complex
Child terms with annotated genes: Solute transport > primary active transport > V-type ATPase complex > membrane V0 subcomplex > subunit a (10); Solute transport > primary active transport > V-type ATPase complex > membrane V0 subcomplex > subunit c (19); Solute transport > primary active transport > V-type ATPase complex > membrane V0 subcomplex > subunit d (4); Solute transport > primary active transport > V-type ATPase complex > membrane V0 subcomplex > subunit e (7)
